Organism: Mus musculus (translated from human by orthology)

Regulation collected from pathway and interaction resources:
1. Calm1 (Calmodulin-1) inhibits [this gene product] [HINT, TRIP; PMID 29584409, 20686800, 20926660, 21576356]
2. Kl (Klotho) activates [this gene product] [KEGG, TRIP; PMID 16239475, 18495742, 18606998]
3. Prkaca (cAMP-dependent protein kinase catalytic subunit alpha) activates [this gene product] [KEGG, PhosphoSite, iPTMnet; PMID 21576356, 24828496]
4. Trpv6 (Transient receptor potential cation channel subfamily V member 6) activates [this gene product] [TRIP; PMID 12574114, 19295174]
5. Bspry (B box and SPRY domain-containing protein) inhibits [this gene product] [TRIP; PMID 16380433]
6. Calb1 (Calbindin) activates [this gene product] [HPRD, SPIKE, TRIP; PMID 16763551]
7. Mcoln3 (Mucolipin-3) activates [this gene product] [TRIP; PMID 23469151]
8. Prkca activates [this gene product] [KEGG, PhosphoSite, SIGNOR, iPTMnet; PMID 17006539]
9. Rab11a (Ras-related protein Rab-11A) activates [this gene product] [KEGG, TRIP; PMID 16354700]
10. S100a10 (Protein S100-A10) activates [this gene product] [Lit-BM-17, TRIP; PMID 12660155]
11. Tgm2 (Protein-glutamine gamma-glutamyltransferase 2) inhibits [this gene product] [TRIP; PMID 21952826]
12. Ubr4 (E3 ubiquitin-protein ligase UBR4) inhibits [this gene product] [SIGNOR; PMID 23747339]
13. Signalling regulators without a cited paper, each activates [this gene product]: Taok2, Wnk1 [KEGG]; Wnk4 [Wang]
14. Phosphorylation at Ser292 by Prkca [SIGNOR; PMID 17006539]
15. Phosphorylation at Ser647 by Prkca [SIGNOR; PMID 17006539]
16. Phosphorylation at Thr702 by Prkaca [PhosphoSite]
17. Binding partners, no direction known: Esr1 [KEGG]; Ewsr1 [HPRD, SPIKE, TRIP; PMID 16189514, 16713569]; Vdr [KEGG]

Target: Trpv5
Identifier: P69744
Protein name: Transient receptor potential cation channel subfamily V member 5